Organism: Zostera marina
Source: MapMan bin assignment (PLAZA 5.0)

Genes assigned to this bin (2):
- Zosma01g13110
- Zosma05g33700

MapMan bin: Protein biosynthesis > aminoacyl-tRNA synthetase activities > glycine-tRNA ligase
Identifier: 17.2.9
Parent bin: Protein biosynthesis > aminoacyl-tRNA synthetase activities
